Lipoprotein biosynthesis (diacylglyceryl transfer) in Jeotgalibacillus campisalis

Class: Protein modification. Proteins placed by automatic annotation (unreviewed entries).

Member: phosphatidylglycerol--prolipoprotein diacylglyceryl transferase (EC 2.5.1.145). Genes: lgt (KR50_33380, A0A0C2QY18)
  L-cysteinyl-[prolipoprotein] + a 1,2-diacyl-sn-glycero-3-phospho-(1'-sn-glycerol) = an S-1,2-diacyl-sn-glyceryl-L-cysteinyl-[prolipoprotein] + sn-glycerol 1-phosphate + H(+) [RHEA:56712]
